SUMOylation of chromatin organization proteins

Organism: Sus scrofa
Source: Reactome R-SSC-4551638

Inferred computationally, by protein orthology, from the curated human pathway; names of forms and residue numbers follow that pathway's proteins.

PMID: 23328396

Part of: SUMO E3 ligases SUMOylate target proteins

Steps (the source gives no order):

Step 1. SUMOylation of Histone H4 with SUMO3
Reaction: HIST1H4 (H4C11) + 2 SUMO3:UBE2I -> 2 UBE2I + polySUMO3-HIST1H4 (H4C11)
Location: nucleoplasm
Catalysed by: SUMO3:UBE2I, SUMO transferase activity
Where:
  SUMO3:UBE2I = complex of SUMO2(1-92) {S-(glycyl)-L-cysteine (Cys-Gly) at 92}, SUMO3-C93-UBE2I
  SUMO3-C93-UBE2I: with S-(glycyl)-L-cysteine (Cys-Gly) at 93
  polySUMO3-HIST1H4 (H4C11): with sumoylated lysine
PMID: 14578449

Step 2. PIAS2-2 SUMOylates SUZ12 with SUMO1
Reaction: SUMO1:C93-UBE2I + SUZ12 -> monoSUMO1-K75-SUZ12 + UBE2I
Location: nucleoplasm
Catalysed by: PIAS2-1, SUMO transferase activity
Where:
  SUMO1:C93-UBE2I = complex of SUMO1-C93-UBE2I, UBE2I-G97-SUMO1
  SUMO1-C93-UBE2I: with S-(glycyl)-L-cysteine (Cys-Gly) at 93
  UBE2I-G97-SUMO1: with S-(glycyl)-L-cysteine (Cys-Gly) at 97
  monoSUMO1-K75-SUZ12: with sumoylated lysine at 75
PMID: 18628979
Follows, from another pathway: Transfer of SUMO1 from E1 to UBE2I (UBC9) (in SUMO is transferred from E1 to E2 (UBE2I, UBC9))

Step 3. PIAS1 SUMOylates SATB2 with SUMO3
Reaction: SATB2 + 4 SUMO3:UBE2I -> polySUMO3-K233,K350-SATB2 + 4 UBE2I
Location: nucleoplasm
Catalysed by: PIAS1, SUMO transferase activity
Where:
  polySUMO3-K233,K350-SATB2: with sumoylated lysine at 233, sumoylated lysine at 350
PMID: 14701874, 23750026, 25391492

Step 4. RANBP2 SUMOylates HDAC4 with SUMO2,3
Reaction: HDAC4 + 2 UBE2I:SUMO2,UBE2I:SUMO3 -> polySUMO2,3-K559-HDAC4 + 2 UBE2I
Location: nucleoplasm
Catalysed by: Nuclear Pore Complex (NPC) [nuclear envelope], SUMO transferase activity (active unit: RANBP2 (RGPD4))
Where:
  UBE2I:SUMO2,UBE2I:SUMO3 = any of SUMO2:UBE2I, SUMO3:UBE2I
  SUMO2:UBE2I = complex of UBE2I-G93-SUMO2 homologue A0A8W4FR58, SUMO2-C93-UBE2I
  UBE2I-G93-SUMO2 homologue A0A8W4FR58: with S-(glycyl)-L-cysteine (Cys-Gly) at 93
  SUMO2-C93-UBE2I: with S-(glycyl)-L-cysteine (Cys-Gly) at 93
  polySUMO2,3-K559-HDAC4: with sumoylated lysine at 559
  Nuclear Pore Complex (NPC) = complex of 8 NUP98-4, 32 NDC1, 8 NUP214, 8 RANBP2 (RGPD4), 32 Nup62 Complex, 16 SEH1L-2, 48 RAE1, 32 Nup93 complex, 8 AAAS(1-546), 32 Nup107-160 complex, 32 NUP50, 16 NUP42, 16 NUP188, 8 NUP153, 32 NUP88, 16 NUP210, 16 POM121, 16 TPR
  Nup62 Complex = complex of NUP54, NUP58-1, NUP62
  Nup93 complex = complex of NUP93, NUP205, NUP35, NUP155
  Nup107-160 complex = complex of NUP160, NUP85, NUP133, NUP98-5, NUP37, NUP43, SEC13, NUP107, SEH1L-1
  POM121 = any of Homologues of POM121, POM121C(1-1229)
  Homologues of POM121 = any of POM121C(1-1249), NPAP1, A0A8W4F7V8, A0A8W4FF30, LOC110258677, A0A8W4FJ50, LOC100627016, F1SRM6
PMID: 12032081

Step 5. RANBP2 SUMOylates HDAC4 with SUMO1
Reaction: HDAC4 + SUMO1:C93-UBE2I -> UBE2I + monoSUMO1-K559-HDAC4
Location: nucleoplasm
Catalysed by: Nuclear Pore Complex (NPC) [nuclear envelope], SUMO transferase activity (active unit: RANBP2 (RGPD4))
Where:
  monoSUMO1-K559-HDAC4: with sumoylated lysine at 559
PMID: 18691969, 12032081
Follows, from another pathway: Transfer of SUMO1 from E1 to UBE2I (UBC9) (in SUMO is transferred from E1 to E2 (UBE2I, UBC9))

Step 6. ZBED1 (DREF) SUMOylates CHD3 with SUMO1
Reaction: CHD3 + SUMO1:C93-UBE2I -> monoSUMO1-K1971-CHD3 + UBE2I
Location: nucleoplasm
Catalysed by: ZBED1, SUMO transferase activity
Where:
  monoSUMO1-K1971-CHD3: with sumoylated lysine at 1971
PMID: 27068747
Follows, from another pathway: Transfer of SUMO1 from E1 to UBE2I (UBC9) (in SUMO is transferred from E1 to E2 (UBE2I, UBC9))

Step 7. PIAS1 SUMOylates SATB1 with SUMO1
Reaction: SATB1 + SUMO1:C93-UBE2I -> monoSUMO1-K744-SATB1 + UBE2I
Location: nucleoplasm
Catalysed by: PIAS1, SUMO transferase activity
Where:
  monoSUMO1-K744-SATB1: with sumoylated lysine at 744
PMID: 20351170, 18408014
Follows, from another pathway: Transfer of SUMO1 from E1 to UBE2I (UBC9) (in SUMO is transferred from E1 to E2 (UBE2I, UBC9))

Step 8. PIAS1 SUMOylates L3MBTL2 with SUMO2
Reaction: L3MBTL2 + 4 SUMO2:UBE2I -> 4 UBE2I + polySUMO2-K675,K700-L3MBTL2
Location: nucleoplasm
Catalysed by: PIAS1, SUMO transferase activity
Where:
  polySUMO2-K675,K700-L3MBTL2: with sumoylated lysine at 675, sumoylated lysine at 700
PMID: 24782567, 24369422

Step 9. PIAS1 SUMOylates SATB1 with SUMO2,3
Reaction: SATB1 + 2 UBE2I:SUMO2,UBE2I:SUMO3 -> polySUMO2,3-K744-SATB1 + 2 UBE2I
Location: nucleoplasm
Catalysed by: PIAS1, SUMO transferase activity
Where:
  polySUMO2,3-K744-SATB1: with sumoylated lysine at 744
PMID: 24782567, 20351170, 18408014

Step 10. CBX4 SUMOylates BMI1 in PRC1 with SUMO1
Reaction: PRC1 complex + SUMO1:C93-UBE2I -> UBE2I + monoSUMO1-BMI1:PRC1
Location: nucleoplasm
Catalysed by: PRC1 complex, SUMO transferase activity (active unit: CBX4)
Where:
  PRC1 complex = complex of RING1,RNF2, BMI1,PCGF2, CBX2,CBX4,CBX8, PHC1,PHC2,PHC3, SCMH1-2
  RING1,RNF2 = any of RING1, RNF2
  BMI1,PCGF2 = any of BMI1, PCGF2
  CBX2,CBX4,CBX8 = any of CBX2, CBX4, CBX8
  PHC1,PHC2,PHC3 = any of PHC1, PHC2, PHC3
  monoSUMO1-BMI1:PRC1 = complex of RNF2, RING1, PHC2, CBX2, PCGF2, monoSUMO1-K88-BMI1, CBX4, CBX8, PHC3, SCMH1-2, PHC1
  monoSUMO1-K88-BMI1: with sumoylated lysine at 88
PMID: 22402492
Follows, from another pathway: Transfer of SUMO1 from E1 to UBE2I (UBC9) (in SUMO is transferred from E1 to E2 (UBE2I, UBC9))

Step 11. CBX4 SUMOylates CBX4 in PRC1 with SUMO1
Reaction: PRC1 complex + SUMO1:C93-UBE2I -> monoSUMO1-CBX4:PRC1 + UBE2I
Location: nucleoplasm
Catalysed by: PRC1 complex, SUMO transferase activity (active unit: CBX4)
Where:
  monoSUMO1-CBX4:PRC1 = complex of monoSUMO1-K494-CBX4, RNF2, RING1, BMI1, PHC2, CBX2, PCGF2, CBX8, PHC3, SCMH1-2, PHC1
  monoSUMO1-K494-CBX4: with sumoylated lysine at 494
PMID: 15592428, 20098713, 20417598, 17018294
Follows, from another pathway: Transfer of SUMO1 from E1 to UBE2I (UBC9) (in SUMO is transferred from E1 to E2 (UBE2I, UBC9))

Step 12. SUMOylation of HDAC2 with SUMO1
Reaction: SUMO1:C93-UBE2I + HDAC2 -> UBE2I + monoSUMO1-K462-HDAC2
Location: nucleoplasm
Catalysed by: SUMO1:C93-UBE2I, SUMO transferase activity (active unit: UBE2I)
Where:
  monoSUMO1-K462-HDAC2: with sumoylated lysine at 462
PMID: 22493095, 25704882
Follows, from another pathway: Transfer of SUMO1 from E1 to UBE2I (UBC9) (in SUMO is transferred from E1 to E2 (UBE2I, UBC9))

Step 13. SUMOylation of HDAC1 with SUMO1
Reaction: HDAC1 + 2 SUMO1:C93-UBE2I -> 2 UBE2I + monoSUMO1-K444,K476-HDAC1
Location: nucleoplasm
Catalysed by: SUMO1:C93-UBE2I, SUMO transferase activity (active unit: UBE2I)
Where:
  monoSUMO1-K444,K476-HDAC1: with sumoylated lysine at 444, sumoylated lysine at 476
PMID: 15199155, 11960997, 12032081, 24068740
Follows, from another pathway: Transfer of SUMO1 from E1 to UBE2I (UBC9) (in SUMO is transferred from E1 to E2 (UBE2I, UBC9))

Step 14. SUMOylation of Histone H4 with SUMO1
Reaction: HIST1H4 (H4C11) + SUMO1:C93-UBE2I -> monoSUMO1-HIST1H4 (H4C11) + UBE2I
Location: nucleoplasm
Catalysed by: SUMO1:C93-UBE2I, SUMO transferase activity (active unit: UBE2I)
Where:
  monoSUMO1-HIST1H4 (H4C11): with sumoylated lysine
PMID: 14578449
Follows, from another pathway: Transfer of SUMO1 from E1 to UBE2I (UBC9) (in SUMO is transferred from E1 to E2 (UBE2I, UBC9))

Members (63): A0A8W4F7V8, A0A8W4FF30, A0A8W4FJ50, A0A8W4FR58, AAAS, BMI1, CBX2, CBX4, CBX8, CHD3, F1SRM6, H4C11, HDAC1, HDAC2, HDAC4, L3MBTL2, LOC100627016, LOC110258677, NDC1, NPAP1, NUP107, NUP133, NUP153, NUP155, NUP160, NUP188, NUP205, NUP210, NUP214, NUP35, NUP37, NUP42, NUP43, NUP50, NUP54, NUP58, NUP62, NUP85, NUP88, NUP93, NUP98, PCGF2, PHC1, PHC2, PHC3, PIAS1, PIAS2, POM121C, RAE1, RGPD4, RING1, RNF2, SATB1, SATB2, SCMH1, SEC13, SEH1L, SUMO1, SUMO2, SUZ12, TPR, UBE2I, ZBED1